GMP biosynthesis via salvage pathway in Neorhizobium galegae bv. orientalis str. HAMBI 540

Class: Purine metabolism. Proteins placed by automatic annotation (unreviewed entries).

Sub-pathway: GMP from guanine
Step 1 of 1: hypoxanthine phosphoribosyltransferase (EC 2.4.2.8); xanthine phosphoribosyltransferase (EC 2.4.2.22). Genes: gpt (RG540_CH13540, A0A068SNU9)
  IMP + diphosphate = hypoxanthine + 5-phospho-alpha-D-ribose 1-diphosphate [RHEA:17973]
  GMP + diphosphate = guanine + 5-phospho-alpha-D-ribose 1-diphosphate [RHEA:25424]
  XMP + diphosphate = xanthine + 5-phospho-alpha-D-ribose 1-diphosphate [RHEA:10800]
